A KEGG organism pathway
Organism: Brevundimonas goettingensis (Prokaryotes > Bacteria > Alphaproteobacteria > Brevundimonas)
The steps and any description are KEGG's general ones. This genome's genes are matched to them by orthology.

Reactions
* L-Tyrosine => L-Tyrosyl-tRNA(Tyr). ATP + L-Tyrosine + tRNA(Tyr) <=> AMP + Diphosphate + L-Tyrosyl-tRNA(Tyr) (R02918, EC 6.1.1.1). Catalysed by tyrosyl-tRNA synthetase: IFJ75_06230.
* L-Alanine => L-Alanyl-tRNA. ATP + L-Alanine + tRNA(Ala) <=> AMP + Diphosphate + L-Alanyl-tRNA (R03038, EC 6.1.1.7). Catalysed by alanyl-tRNA synthetase: alaS (IFJ75_00955).
* L-Arginine => L-Arginyl-tRNA(Arg). ATP + L-Arginine + tRNA(Arg) <=> AMP + Diphosphate + L-Arginyl-tRNA(Arg) (R03646, EC 6.1.1.19). Catalysed by arginyl-tRNA synthetase: argS (IFJ75_05520).
* L-Asparaginyl-tRNA(Asn) => L-Aspartyl-tRNA(Asn). L-Asparaginyl-tRNA(Asn) + L-Glutamate + Orthophosphate + ADP <=> L-Aspartyl-tRNA(Asn) + L-Glutamine + ATP + H2O (R04212, EC 6.3.5.6). Catalysed by aspartyl-tRNA(Asn)/glutamyl-tRNA(Gln) amidotransferase subunit A: gatA (IFJ75_06460); aspartyl-tRNA(Asn)/glutamyl-tRNA(Gln) amidotransferase subunit B: gatB (IFJ75_06475); aspartyl-tRNA(Asn)/glutamyl-tRNA(Gln) amidotransferase subunit C: gatC (IFJ75_06455).
* L-Cysteine => L-Cysteinyl-tRNA(Cys). ATP + L-Cysteine + tRNA(Cys) <=> AMP + Diphosphate + L-Cysteinyl-tRNA(Cys) (R03650, EC 6.1.1.16). Catalysed by cysteinyl-tRNA synthetase: IFJ75_09590.
* Glutaminyl-tRNA => L-Glutamyl-tRNA(Gln). Glutaminyl-tRNA + L-Glutamate + Orthophosphate + ADP <=> L-Glutamyl-tRNA(Gln) + L-Glutamine + ATP + H2O (R03905, EC 6.3.5.7). Catalysed by aspartyl-tRNA(Asn)/glutamyl-tRNA(Gln) amidotransferase subunit A: gatA; aspartyl-tRNA(Asn)/glutamyl-tRNA(Gln) amidotransferase subunit B: gatB; aspartyl-tRNA(Asn)/glutamyl-tRNA(Gln) amidotransferase subunit C: gatC.
* Glycine => Glycyl-tRNA(Gly). ATP + Glycine + tRNA(Gly) <=> AMP + Diphosphate + Glycyl-tRNA(Gly) (R03654, EC 6.1.1.14). Catalysed by glycyl-tRNA synthetase alpha chain: IFJ75_01590; glycyl-tRNA synthetase beta chain: IFJ75_01595.
* L-Histidine => L-Histidyl-tRNA(His). ATP + L-Histidine + tRNA(His) <=> AMP + Diphosphate + L-Histidyl-tRNA(His) (R03655, EC 6.1.1.21). Catalysed by histidyl-tRNA synthetase: IFJ75_16870.
* L-Isoleucine => L-Isoleucyl-tRNA(Ile). ATP + L-Isoleucine + tRNA(Ile) <=> AMP + Diphosphate + L-Isoleucyl-tRNA(Ile) (R03656, EC 6.1.1.5). Catalysed by isoleucyl-tRNA synthetase: IFJ75_11800.
* L-Leucine => L-Leucyl-tRNA. ATP + L-Leucine + tRNA(Leu) <=> AMP + Diphosphate + L-Leucyl-tRNA (R03657, EC 6.1.1.4). Catalysed by leucyl-tRNA synthetase: IFJ75_17745.
* L-Lysine => L-Lysyl-tRNA. ATP + L-Lysine + tRNA(Lys) <=> AMP + Diphosphate + L-Lysyl-tRNA (R03658, EC 6.1.1.6). Catalysed by lysyl-tRNA synthetase, class I: IFJ75_01615.
* L-Methionine => L-Methionyl-tRNA. ATP + L-Methionine + tRNA(Met) <=> AMP + Diphosphate + L-Methionyl-tRNA (R03659, EC 6.1.1.10). Catalysed by methionyl-tRNA synthetase: IFJ75_01895.
* L-Methionyl-tRNA + 10-Formyltetrahydrofolate <=> Tetrahydrofolate + N-Formylmethionyl-tRNA (R03940, EC 2.1.2.9). Catalysed by methionyl-tRNA formyltransferase: IFJ75_17030.
* L-Phenylalanine => L-Phenylalanyl-tRNA(Phe). ATP + L-Phenylalanine + tRNA(Phe) <=> AMP + Diphosphate + L-Phenylalanyl-tRNA(Phe) (R03660, EC 6.1.1.20). Catalysed by phenylalanyl-tRNA synthetase alpha chain: pheS (IFJ75_16675); phenylalanyl-tRNA synthetase beta chain: IFJ75_16695.
* L-Proline => L-Prolyl-tRNA(Pro). ATP + L-Proline + tRNA(Pro) <=> AMP + Diphosphate + L-Prolyl-tRNA(Pro) (R03661, EC 6.1.1.15). Catalysed by prolyl-tRNA synthetase: IFJ75_07535.
* L-Serine => L-Seryl-tRNA(Ser). ATP + L-Serine + tRNA(Ser) <=> AMP + Diphosphate + L-Seryl-tRNA(Ser) (R03662, EC 6.1.1.11). Catalysed by seryl-tRNA synthetase: serS (IFJ75_10735).
* L-Threonine => L-Threonyl-tRNA(Thr). ATP + L-Threonine + tRNA(Thr) <=> AMP + Diphosphate + L-Threonyl-tRNA(Thr) (R03663, EC 6.1.1.3). Catalysed by threonyl-tRNA synthetase: thrS (IFJ75_14820).
* L-Tryptophan => L-Tryptophanyl-tRNA(Trp). ATP + L-Tryptophan + tRNA(Trp) <=> AMP + Diphosphate + L-Tryptophanyl-tRNA(Trp) (R03664, EC 6.1.1.2). Catalysed by tryptophanyl-tRNA synthetase: trpS (IFJ75_16600).
* L-Valine => L-Valyl-tRNA(Val). ATP + L-Valine + tRNA(Val) <=> AMP + Diphosphate + L-Valyl-tRNA(Val) (R03665, EC 6.1.1.9). Catalysed by valyl-tRNA synthetase: IFJ75_03775.
* L-Aspartate => L-Aspartyl-tRNA(Asp). tRNA(Asp) + L-Aspartate + ATP <=> L-Aspartyl-tRNA(Asp) + Diphosphate + AMP (R05577, EC 6.1.1.12). Catalysed by aspartyl-tRNA synthetase: aspS (IFJ75_06100).
* L-Glutamate => L-Glutamyl-tRNA(Glu). tRNA(Glu) + L-Glutamate + ATP <=> L-Glutamyl-tRNA(Glu) + Diphosphate + AMP (R05578, EC 6.1.1.17). Catalysed by glutamyl-tRNA synthetase: IFJ75_03645, IFJ75_06915.
* L-Serine => L-Seryl-tRNA(Sec). ATP + L-Serine + tRNA(Sec) <=> AMP + Diphosphate + L-Seryl-tRNA(Sec) (R08218, EC 6.1.1.11). Catalysed by seryl-tRNA synthetase: serS.

Other genes on the map
* IFJ75_03090: tRNA-Ala [K14218]
* IFJ75_16845: tRNA-Ala [K14218]
* IFJ75_18030: tRNA-Ala [K14218]
* IFJ75_18120: tRNA-Ala [K14218]
* IFJ75_05760: tRNA-Arg [K14219]
* IFJ75_12755: tRNA-Arg [K14219]
* IFJ75_14485: tRNA-Arg [K14219]
* IFJ75_18520: tRNA-Arg [K14219]
* IFJ75_03715: tRNA-Asn [K14220]
* IFJ75_07665: tRNA-Asp [K14221]
* IFJ75_03755: tRNA-Cys [K14222]
* IFJ75_07260: tRNA-Gln [K14223]
* IFJ75_05730: tRNA-Glu [K14224]
* IFJ75_05735: tRNA-Glu [K14224]
* IFJ75_01915: tRNA-Gly [K14225]
* IFJ75_15665: tRNA-Gly [K14225]
* IFJ75_19250: tRNA-Gly [K14225]
* IFJ75_10750: tRNA-His [K14226]
* IFJ75_03085: tRNA-Ile [K14227]
* IFJ75_18025: tRNA-Ile [K14227]
* IFJ75_07100: tRNA-Leu [K14228]
* IFJ75_10860: tRNA-Leu [K14228]
* IFJ75_15155: tRNA-Leu [K14228]
* IFJ75_18905: tRNA-Leu [K14228]
* IFJ75_03530: tRNA-Lys [K14229]
* IFJ75_10275: tRNA-Lys [K14229]
* IFJ75_02475: tRNA-Ile [K14230]
* IFJ75_03105: tRNA-Met [K14230]
* IFJ75_14955: tRNA-Met [K14230]
* IFJ75_18045: tRNA-Met [K14230]
* IFJ75_10770: tRNA-Phe [K14231]
* IFJ75_05750: tRNA-Pro [K14232]
* IFJ75_07265: tRNA-Pro [K14232]
* IFJ75_08675: tRNA-Pro [K14232]
* IFJ75_05155: tRNA-Ser [K14233]
* IFJ75_06540: tRNA-Ser [K14233]
* IFJ75_06795: tRNA-Ser [K14233]
* IFJ75_10955: tRNA-Ser [K14233]
* IFJ75_03940: tRNA-Thr [K14234]
* IFJ75_10815: tRNA-Thr [K14234]
* IFJ75_17535: tRNA-Thr [K14234]
* IFJ75_05940: tRNA-Trp [K14235]
* IFJ75_01910: tRNA-Tyr [K14236]
* IFJ75_07705: tRNA-Val [K14237]
* IFJ75_10005: tRNA-Val [K14237]
* IFJ75_18525: tRNA-Val [K14237]

This pathway is Aminoacyl-tRNA biosynthesis - Brevundimonas goettingensis.
KEGG pathway bgoe00970
Class: Genetic Information Processing > Translation
